A KEGG organism pathway
Organism: Tigriopus californicus (tidepool copepod) (Eukaryotes > Animals > other Arthropods > Crustaceans)
The steps and any description are KEGG's general ones. This genome's genes are matched to them by orthology.
Only part of this genome's gene assignments is listed here.

## Genes
  131885716: N-acetylgalactosamine-6-sulfatase [K01132; EC 3.1.6.4]
  131887252: arylsulfatase A-like [K01134; EC 3.1.6.8]
  131891188: arylsulfatase B-like [K01135; EC 3.1.6.12]
  131879182: N-acetylglucosamine-6-sulfatase [K01137; EC 3.1.6.14]
  DNaseII (131884676): deoxyribonuclease II [K01158; EC 3.1.22.1]
  131881722: beta-glucuronidase-like [K01195; EC 3.2.1.31]
  131881723: beta-glucuronidase-like [K01195; EC 3.2.1.31]
  131886037: beta-glucuronidase-like [K01195; EC 3.2.1.31]
  131882133: lysosomal acid glucosylceramidase-like [K01201; EC 3.2.1.45]
  131882134: lysosomal acid glucosylceramidase-like [K01201; EC 3.2.1.45]
  131884433: L-iduronidase [K01217; EC 3.2.1.76]
  CtsB (131884139): cathepsin B [K01363; EC 3.4.22.1]
  131889100: legumain [K01369; EC 3.4.22.34]
  131884202: cathepsin L-like [K01373; EC 3.4.22.41]
  131878564: N4-(beta-N-acetylglucosaminyl)-L-asparaginase [K01444; EC 3.5.1.26]
  Sgsh (131879310): N-sulfoglucosamine sulfohydrolase [K01565; EC 3.10.1.1]
  131883768: V-type proton ATPase subunit H-like [K02144]
  131883022: V-type H+-transporting ATPase subunit A [K02145; EC 7.1.2.2]
  VhaAC39-1 (131885840): V-type H+-transporting ATPase subunit d [K02146]
  Vha55 (131888257): V-type H+-transporting ATPase subunit B [K02147]
  Vha44 (131877837): V-type H+-transporting ATPase subunit C [K02148]
  Vha36-1 (131889639): V-type H+-transporting ATPase subunit D [K02149]
  Vha26 (131878627): V-type H+-transporting ATPase subunit E [K02150]
  Vha14-1 (131886099): V-type H+-transporting ATPase subunit F [K02151]
  Vha13 (131884761): V-type H+-transporting ATPase subunit G [K02152]
  131880846: V-type H+-transporting ATPase subunit e [K02153]
  Vha100-1 (131893504): V-type proton ATPase 116 kDa subunit a 1-like [K02154]
  131877898: V-type H+-transporting ATPase 16kDa proteolipid subunit [K02155]
  131884891: V-type proton ATPase 21 kDa proteolipid subunit c''-like [K03661]
  Chc (131886855): clathrin heavy chain [K04646]
  131888893: chloride channel 7 [K05016]
  131877730: ATP-binding cassette, subfamily A (ABC1), member 5 [K05648]
  131885915: lysophospholipase III [K06129; EC 3.1.1.5]
  131883065: uncharacterized protein LOC131883065 [K06497]
  131890235: CD63 antigen-like [K06497]
  Lamp1 (131892940): lysosomal-associated membrane protein 1/2 [K06528]
  Tor (131883485): serine/threonine-protein kinase mTOR [K07203; EC 2.7.11.1]
  raptor (131892777): regulatory associated protein of mTOR [K07204]
  Rab7 (131876913): Ras-related protein Rab-7A [K07897; EC 3.6.5.2]
  Arl8 (131884260): ADP-ribosylation factor-like protein 8 [K07955]
  Gnptab (131888622): UDP-N-acetylglucosamine-lysosomal-enzyme [K08239; EC 2.7.8.17]
  Lst8 (131889352): target of rapamycin complex subunit LST8 [K08266]
  131884494: biogenesis of lysosome-related organelles complex 1 subunit 4 [K08366]
  Snap29 (131888225): synaptosomal-associated protein 29 [K08509]
  Vamp7 (131888422): vesicle-associated membrane protein 7 [K08515]
  Mitf (131887319): microphthalmia-associated transcription factor-like [K09105]
  131881650: heparan-alpha-glucosaminide N-acetyltransferase-like [K10532; EC 2.3.1.78]
  AP-2alpha (131877604): AP-2 complex subunit alpha [K11824]
  AP-2mu (131881776): AP-2 complex subunit mu-1 [K11826]
  AP-2sigma (131889239): AP-2 complex subunit sigma-1 [K11827]
  131881088: ectonucleoside triphosphate diphosphohydrolase 7-like isoform X1 [K12305; EC 3.6.1.6]
  131882586: multi-drug resistance efflux pump PmrA homolog [K12307]
  131886341: beta-galactosidase-like [K12309; EC 3.2.1.23]
  131886342: beta-galactosidase-like [K12309; EC 3.2.1.23]
  131889442: di-N-acetylchitobiase [K12310; EC 3.2.1.-]
  131882053: lysosomal alpha-mannosidase-like [K12311; EC 3.2.1.24]
  131878853: sphingomyelin phosphodiesterase-like [K12350; EC 3.1.4.12]
  131882618: sphingomyelin phosphodiesterase-like [K12350; EC 3.1.4.12]
  131889089: LOW QUALITY PROTEIN: sphingomyelin phosphodiesterase-like [K12350; EC 3.1.4.12]
  131879387: beta-hexosaminidase subunit alpha-like [K12373; EC 3.2.1.52]
  131879556: chitooligosaccharidolytic beta-N-acetylglucosaminidase-like [K12373; EC 3.2.1.52]
  131879884: chitooligosaccharidolytic beta-N-acetylglucosaminidase-like [K12373; EC 3.2.1.52]
  131881381: chitooligosaccharidolytic beta-N-acetylglucosaminidase-like [K12373; EC 3.2.1.52]
  131883337: chitooligosaccharidolytic beta-N-acetylglucosaminidase-like [K12373; EC 3.2.1.52]
  131883867: beta-hexosaminidase subunit alpha-like [K12373; EC 3.2.1.52]
  131886069: beta-hexosaminidase subunit alpha-like [K12373; EC 3.2.1.52]
  131890207: chitooligosaccharidolytic beta-N-acetylglucosaminidase-like [K12373; EC 3.2.1.52]
  131883322: prosaposin-like [K12382]
  131878275: ganglioside GM2 activator-like [K12383]
  131884521: ganglioside GM2 activator-like [K12383]
  Ctns (131893104): cystinosin [K12386]
  AP-1gamma (131891823): AP-1 complex subunit gamma-1 [K12391]
  AP-1-2beta (131889343): AP-1 complex subunit beta-1 [K12392]
  AP-1mu (131889664): AP-1 complex subunit mu [K12393]
  rb (131885657): AP-3 complex subunit beta [K12397]
  carmine (131887735): AP-3 complex subunit mu [K12398]
  or (131878653): AP-3 complex subunit sigma [K12399]
  131888517: AP-4 complex subunit epsilon-1 [K12400]
  131885687: AP-4 complex subunit beta-1 [K12401]
  131877042: ADP-ribosylation factor-binding protein GGA [K12404]
  131878731: Niemann-Pick C2 protein [K13443]
  131878816: formylglycine-generating enzyme [K13444; EC 1.8.3.7]
  Acph-1 (131889585): lysosomal acid phosphatase [K14410; EC 3.1.3.2]
  131892648: solute carrier family 38 (sodium-coupled neutral amino acid transporter), member 9 [K14995]
  RagA-B (131890134): Ras-related GTP-binding protein A/B [K16185]
  RagC-D (131884317): Ras-related GTP-binding protein C/D [K16186]
  Blos2 (131888666): biogenesis of lysosome-related organelles complex 1 subunit 2 [K16750]
  131886753: two pore calcium channel protein 1 [K16896]
  Vps26 (131893660): vacuolar protein sorting-associated protein 26A/B [K18466]
  Vps29 (131882999): vacuolar protein sorting-associated protein 29 [K18467]
  Vps35 (131878952): vacuolar protein sorting-associated protein 35 [K18468]
  Vps13 (131883281): vacuolar protein sorting-associated protein 13A/C [K19525]
  131881076: oxysterol-binding protein-related protein 1/2 [K20174]
  Vps11 (131887657): vacuolar protein sorting-associated protein 11 [K20179]
  Vps16A (131886858): vacuolar protein sorting-associated protein 16 [K20180]
  dor (131883889): vacuolar protein sorting-associated protein 18 [K20181]
  131885624: vacuolar protein sorting-associated protein 33A [K20182]
  Vps39 (131888484): Vam6/Vps39-like protein vacuolar protein sorting-associated protein 39 [K20183]
  lt (131877446): vacuolar protein sorting-associated protein 41 [K20184]
  Blos1 (131886096): biogenesis of lysosome-related organelles complex 1 subunit 1 [K20185]
  131884263: biogenesis of lysosome-related organelles complex 1 subunit 5 [K20187]
  131884655: biogenesis of lysosome-related organelles complex 1 subunit 6 [K20188]
  Dysb (131884251): dysbindin [K20189]
  131884130: ragulator complex protein LAMTOR1 [K20397]
  Lamtor2 (131891020): ragulator complex protein LAMTOR2 [K20398]
  Tti1 (131881614): TELO2-interacting protein 1 [K20403]
  131888461: oxysterol-binding protein-related protein 3/6/7 [K20463]
  131885587: KxDL motif-containing protein 1 [K20818]
  BORCS5 (131880387): BLOC-1 related complex subunit 5 [K20819]
  BORCS7 (131889561): BLOC-1 related complex subunit 7 [K20821]
  131881481: BLOC-1 related complex subunit 8 [K20822]
  FIG4 (131890342): LOW QUALITY PROTEIN: polyphosphoinositide phosphatase-like [K22913; EC 3.1.3.-]
  Rbcn-3A (131879896): rabconnectin-3a [K24155]
  rogdi (131890943): protein rogdi [K24628]
  Rbcn-3B (131885555): rabconnectin-3b [K24738]
  anchor (131876806): lysosomal cholesterol signaling protein [K28455]

This pathway is Lysosome - Tigriopus californicus (tidepool copepod).
KEGG pathway tcf04142
Class: Cellular Processes > Transport and catabolism

Lysosomes are membrane-delimited organelles in animal cells serving as the cell's main digestive compartment to which all sorts of macromolecules are delivered for degradation. They contain more than 40 hydrolases in an acidic environment (pH of about 5). After synthesis in the ER, lysosomal enzymes are decorated with mannose-6-phosphate residues, which are recognized by mannose-6-phosphate receptors in the trans-Golgi network. They are packaged into clathrin-coated vesicles and are transported to late endosomes. Substances for digestion are acquired by the lysosomes via a series of processes including endocytosis, phagocytosis, and autophagy.
